Methylglyoxal degradation in Azonexus hydrophilus

Class: Secondary metabolite metabolism. Proteins placed by automatic annotation (unreviewed entries).

Sub-pathway: (R)-lactate from methylglyoxal
Step 1 of 2: lactoylglutathione lyase (EC 4.4.1.5). Genes: BJN45_09025 (A0A1R1I498)
  (R)-S-lactoylglutathione = methylglyoxal + glutathione [RHEA:19069]
Step 2 of 2: hydroxyacylglutathione hydrolase (EC 3.1.2.6). Genes: gloB (BJN45_05390, A0A1R1I7G1)
  an S-(2-hydroxyacyl)glutathione + H2O = a 2-hydroxy carboxylate + glutathione + H(+) [RHEA:21864]
